676788968 targets (part 1 of 2)
Sisymbrium irio, PlantRegMap

Method: promoter motif matches that lie in conserved elements or pass the FunTFBS conservation filter

Targets with a functional binding site (FunTFBS) (474):
676708150, 676708554, 676708560, 676708942, 676708950, 676709158, 676709866, 676710042, 676710728, 676710792, 676710804, 676711032, 676711278, 676711314, 676712000, 676712468, 676712830, 676712894, 676713564, 676713668, 676713822, 676713824, 676713964, 676714216, 676714218,
676714646, 676714744, 676714918, 676714962, 676715016, 676715034, 676715046, 676715222, 676715310, 676715456, 676716912, 676717350, 676717422, 676717434, 676717716, 676718174, 676718178, 676718218, 676718746, 676718954, 676719474, 676720498, 676720740, 676721050, 676721130,
676721236, 676721534, 676721854, 676721916, 676722014, 676722016, 676722094, 676722894, 676723334, 676723338, 676723354, 676723488, 676723660, 676723700, 676723756, 676723764, 676723966, 676724104, 676724152, 676724594, 676724800, 676725298, 676725418, 676725504, 676725822,
676725990, 676726020, 676726024, 676726064, 676726156, 676726516, 676726562, 676726634, 676726732, 676726850, 676726870, 676727030, 676727038, 676727302, 676727378, 676727416, 676727418, 676727590, 676727614, 676727814, 676727972, 676727998, 676728112, 676728202, 676728280,
676728396, 676728432, 676728468, 676728556, 676728586, 676728604, 676728742, 676728812, 676729022, 676729276, 676729348, 676729442, 676729482, 676729506, 676729550, 676729656, 676729688, 676730118, 676730362, 676730418, 676730572, 676730636, 676731208, 676731898, 676732194,
676732476, 676732488, 676732580, 676733140, 676733304, 676733548, 676734066, 676734174, 676734274, 676734550, 676734570, 676734716, 676735486, 676735600, 676735632, 676735650, 676735914, 676735922, 676736730, 676736884, 676736932, 676737178, 676737324, 676737374, 676737454,
676737540, 676737692, 676737728, 676737730, 676737742, 676737838, 676738156, 676738218, 676738556, 676738650, 676738880, 676739570, 676739700, 676739714, 676740052, 676740144, 676740540, 676740582, 676740600, 676740918, 676741040, 676741042, 676741296, 676741390, 676741426,
676741848, 676742180, 676742188, 676742192, 676742232, 676742234, 676742274, 676742346, 676742466, 676742866, 676742908, 676742920, 676742958, 676743122, 676743128, 676743312, 676743360, 676743562, 676743870, 676743930, 676743934, 676744288, 676744716, 676745240, 676745486,
676745540, 676745588, 676745700, 676745856, 676745878, 676745940, 676746018, 676746374, 676746428, 676746440, 676746502, 676746524, 676746756, 676747082, 676747194, 676747204, 676747324, 676747714, 676747722, 676747966, 676748138, 676748470, 676748636, 676748914, 676749106,
676749136, 676749138, 676749318, 676749320, 676749328, 676749470, 676749668, 676749690, 676750074, 676750112, 676750586, 676750680, 676750694, 676750780, 676751268, 676751346, 676751386, 676751430, 676751762, 676751812, 676751998, 676752016, 676752284, 676752872, 676752876,
676753168, 676753258, 676753364, 676753632, 676753692, 676753820, 676754054, 676754430, 676754476, 676754478, 676754712, 676754810, 676755330, 676755488, 676755696, 676755718, 676755916, 676756222, 676756366, 676756384, 676756404, 676756444, 676756490, 676756586, 676757132,
676757262, 676757308, 676757626, 676758028, 676758096, 676758362, 676758424, 676758476, 676758530, 676758560, 676758684, 676758852, 676758934, 676759080, 676759106, 676759444, 676759476, 676759750, 676759816, 676759826, 676759846, 676759850, 676760086, 676760674, 676760798,
676760812, 676761212, 676761380, 676761872, 676762342, 676762348, 676762494, 676762648, 676762664, 676762686, 676762698, 676762812, 676762884, 676762928, 676762940, 676763678, 676763818, 676764034, 676764950, 676764952, 676765152, 676765348, 676765456, 676765460, 676765468,
676765520, 676765612, 676765638, 676765806, 676765824, 676766020, 676766156, 676766440, 676766470, 676766834, 676766912, 676767044, 676767304, 676768000, 676768770, 676769094, 676769106, 676769504, 676769544, 676770264, 676770568, 676770666, 676770888, 676770908, 676771048,
676771056, 676771126, 676771414, 676771820, 676771854, 676771926, 676772162, 676772416, 676772506, 676772794, 676773284, 676773842, 676773844, 676773928, 676774048, 676774140, 676774240, 676774390, 676774396, 676774796, 676774830, 676774998, 676775194, 676775286, 676775730,
676775908, 676775910, 676776260, 676776546, 676776642, 676776966, 676777204, 676777232, 676777466, 676777558, 676778062, 676778306, 676778856, 676779648, 676779694, 676779740, 676779792, 676779838, 676779922, 676780128, 676780180, 676780182, 676780194, 676780222, 676780470,
676781134, 676781324, 676781426, 676781610, 676781764, 676781908, 676781932, 676782172, 676782214, 676782244, 676782246, 676782262, 676782324, 676782332, 676782536, 676782550, 676783074, 676783236, 676783798, 676783820, 676784008, 676785178, 676785296, 676785522, 676785630,
676786734, 676786934, 676786936, 676787126, 676787166, 676787192, 676787784, 676787800, 676787860, 676787872, 676788054, 676788074, 676788122, 676788620, 676788712, 676788932, 676789116, 676789140, 676789146, 676789248, 676789312, 676789422, 676789444, 676789528, 676789534,
676789540, 676789542, 676789562, 676789578, 676789750, 676789796, 676789864, 676789896, 676790114, 676790190, 676790312, 676790996, 676791006, 676791018, 676791034, 676791036, 676791734, 676792390, 676792394, 676793052, 676793470, 676793974, 676794114, 676795026

Targets with a motif in a conserved element (3050):
676785588, 676758268, 676736230, 676748450, 676763538, 676717798, 676707928, 676767456, 676735894, 676710948, 676749902, 676788206, 676780656, 676733244, 676741062, 676788992, 676718982, 676737322, 676719906, 676741720, 676781718, 676727632, 676784116, 676745616, 676716616,
676740070, 676792614, 676776562, 676765428, 676739864, 676774002, 676763662, 676725354, 676744908, 676752424, 676763000, 676732968, 676764394, 676728514, 676787244, 676751978, 676794632, 676756438, 676794170, 676743206, 676712800, 676764962, 676752750, 676772172, 676740650,
676729560, 676717846, 676752312, 676785194, 676773286, 676723432, 676765098, 676746578, 676729476, 676731074, 676792616, 676786322, 676775222, 676765174, 676759410, 676766210, 676790596, 676712384, 676759764, 676777832, 676764838, 676722928, 676792916, 676737784, 676719614,
676710690, 676736286, 676774730, 676758230, 676755290, 676756890, 676745882, 676723772, 676752770, 676720644, 676715642, 676785554, 676753454, 676745984, 676745912, 676737258, 676742950, 676780144, 676726738, 676708768, 676714772, 676749606, 676774320, 676760664, 676736628,
676783440, 676708824, 676741658, 676710672, 676784508, 676774724, 676792448, 676730960, 676732744, 676728542, 676726942, 676729648, 676748230, 676714138, 676784102, 676740676, 676771790, 676734766, 676723502, 676742456, 676748074, 676734880, 676745732, 676772166, 676735550,
676754756, 676760596, 676794040, 676720948, 676718776, 676752066, 676749596, 676711682, 676781712, 676753576, 676740648, 676744148, 676794038, 676720652, 676720540, 676729772, 676745684, 676739178, 676774940, 676730966, 676763426, 676789070, 676770650, 676747748, 676722442,
676726932, 676763438, 676767584, 676775826, 676780122, 676793068, 676788136, 676744604, 676734960, 676749188, 676781044, 676780714, 676732548, 676707852, 676780836, 676722200, 676714698, 676712258, 676775104, 676757370, 676715356, 676738242, 676747536, 676713944, 676780698,
676718980, 676748822, 676725898, 676752488, 676743158, 676726956, 676715914, 676735554, 676709774, 676730114, 676708538, 676744494, 676711000, 676775426, 676730066, 676791092, 676712334, 676794570, 676729610, 676753474, 676784428, 676749164, 676733634, 676779106, 676766266,
676715308, 676779772, 676745442, 676784608, 676737832, 676718270, 676744866, 676727028, 676760650, 676789130, 676752100, 676774686, 676749654, 676775178, 676734790, 676724154, 676777542, 676773062, 676713068, 676729582, 676731802, 676725464, 676710078, 676762354, 676732494,
676761288, 676781938, 676747930, 676753080, 676719492, 676715492, 676742900, 676773078, 676753794, 676735584, 676727374, 676719488, 676780702, 676716240, 676762996, 676729156, 676751408, 676725284, 676730470, 676773526, 676735808, 676723212, 676735002, 676788072, 676782624,
676744230, 676775992, 676785748, 676710854, 676729542, 676739380, 676747300, 676727634, 676759376, 676757404, 676711488, 676726174, 676758938, 676713912, 676789216, 676727498, 676717724, 676773790, 676714906, 676735492, 676787304, 676713450, 676754390, 676751836, 676741914,
676763238, 676777804, 676725384, 676789188, 676784816, 676756060, 676776084, 676734316, 676734428, 676720968, 676780192, 676759858, 676734148, 676755382, 676709926, 676747506, 676745676, 676725684, 676775726, 676709920, 676783658, 676747750, 676785768, 676737998, 676743190,
676764706, 676751202, 676726894, 676730214, 676735674, 676723784, 676789868, 676792050, 676729730, 676709908, 676740578, 676728356, 676739566, 676717694, 676757148, 676721134, 676724788, 676783650, 676723900, 676715460, 676738032, 676762186, 676736764, 676718226, 676775380,
676746634, 676712242, 676728316, 676743814, 676757116, 676751912, 676751216, 676745752, 676709032, 676751132, 676718124, 676739562, 676755882, 676742442, 676729350, 676734674, 676751438, 676773732, 676764042, 676770590, 676793444, 676766390, 676747530, 676711734, 676741388,
676792610, 676765606, 676725254, 676721284, 676725570, 676771468, 676723346, 676744282, 676767472, 676768788, 676758138, 676752428, 676779026, 676780694, 676733510, 676761378, 676751568, 676783612, 676762360, 676776968, 676712708, 676781674, 676730138, 676780712, 676792984,
676721184, 676727664, 676773192, 676739696, 676764342, 676744240, 676715472, 676727820, 676709878, 676730052, 676724862, 676729640, 676720878, 676732982, 676715404, 676782304, 676721242, 676780794, 676746770, 676779404, 676741010, 676725670, 676742050, 676752378, 676710812,
676755410, 676721354, 676755668, 676717526, 676717808, 676788192, 676763906, 676760246, 676791596, 676752484, 676748862, 676754802, 676779318, 676748562, 676754912, 676729490, 676750698, 676718240, 676736816, 676785544, 676755676, 676743230, 676740614, 676731222, 676729268,
676769100, 676782620, 676792708, 676725834, 676765958, 676778840, 676791074, 676760788, 676715830, 676729180, 676766948, 676790032, 676761440, 676765402, 676752028, 676751904, 676757972, 676762678, 676784578, 676722630, 676724656, 676750050, 676762762, 676714994, 676720988,
676743802, 676775816, 676757458, 676732836, 676784338, 676723118, 676752760, 676737790, 676726944, 676718058, 676776848, 676765056, 676789114, 676747276, 676766014, 676770292, 676782932, 676754530, 676721034, 676757420, 676727032, 676751894, 676762194, 676764322, 676754814,
676781474, 676749180, 676735892, 676755860, 676731722, 676778858, 676773040, 676710768, 676711316, 676761338, 676748116, 676751584, 676741136, 676768032, 676724214, 676723750, 676740464, 676723362, 676775340, 676735540, 676754528, 676792714, 676756792, 676744864, 676721418,
676786146, 676735066, 676752460, 676744086, 676770554, 676760338, 676735576, 676721872, 676794474, 676758864, 676712578, 676734080, 676728462, 676726706, 676774712, 676713076, 676752042, 676791026, 676793018, 676759808, 676708778, 676735174, 676770488, 676754472, 676785548,
676757322, 676717212, 676743918, 676753548, 676772980, 676718872, 676758368, 676772864, 676714828, 676733146, 676763814, 676764386, 676783310, 676715074, 676717874, 676729432, 676716580, 676734768, 676748396, 676764484, 676723422, 676708010, 676717728, 676763914, 676792250,
676738168, 676748808, 676742256, 676739932, 676780164, 676758348, 676775722, 676714526, 676780692, 676779776, 676738664, 676741458, 676732472, 676758446, 676724632, 676786656, 676729170, 676759148, 676726176, 676772862, 676739868, 676755492, 676740664, 676741716, 676773816,
676753918, 676720224, 676713534, 676731506, 676737922, 676733098, 676787402, 676719514, 676724640, 676769318, 676794072, 676725530, 676772312, 676731060, 676785680, 676713946, 676790696, 676779852, 676716628, 676736712, 676717308, 676758930, 676737470, 676724688, 676735362,
676734698, 676742226, 676782088, 676725910, 676746512, 676735040, 676758372, 676751854, 676752270, 676774634, 676792690, 676742868, 676747274, 676737250, 676717940, 676732984, 676751394, 676784482, 676753430, 676722488, 676745210, 676714380, 676723410, 676785710, 676716618,
676742138, 676773084, 676775208, 676728814, 676742006, 676762530, 676787392, 676763898, 676737330, 676710100, 676747278, 676728366, 676718624, 676751756, 676771574, 676752026, 676744238, 676724576, 676744250, 676709846, 676741102, 676740456, 676788076, 676723176, 676739328,
676722208, 676766424, 676742440, 676772734, 676771258, 676765762, 676755568, 676789654, 676735100, 676749178, 676752788, 676789288, 676749700, 676720638, 676724758, 676724700, 676792606, 676784300, 676730970, 676751852, 676716342, 676759598, 676743500, 676723192, 676708808,
676760654, 676712560, 676743904, 676791494, 676709524, 676781948, 676723376, 676758092, 676735414, 676741448, 676720364, 676734342, 676720542, 676733190, 676784460, 676762740, 676792638, 676793136, 676729510, 676775532, 676731236, 676751120, 676744840, 676774102, 676739664,
676728360, 676780154, 676753846, 676709362, 676781434, 676757628, 676715912, 676724522, 676753340, 676713626, 676754892, 676724654, 676750136, 676752918, 676714942, 676727322, 676720554, 676773036, 676743666, 676781998, 676780504, 676726824, 676776620, 676753874, 676731020,
676792668, 676773804, 676723540, 676719478, 676731860, 676752022, 676726016, 676786104, 676724940, 676791942, 676789594, 676751580, 676724330, 676747002, 676781946, 676776074, 676752230, 676732738, 676728302, 676780968, 676721198, 676760022, 676753444, 676728398, 676779396,
676712248, 676716796, 676721628, 676765802, 676752668, 676749228, 676719662, 676731088, 676764358, 676716432, 676747668, 676737860, 676718122, 676730806, 676753784, 676742176, 676713558, 676767226, 676726972, 676789968, 676734076, 676773254, 676740482, 676758770, 676760114,
676729540, 676731396, 676754120, 676786806, 676788964, 676741398, 676710798, 676775700, 676715246, 676759068, 676740440, 676770204, 676715584, 676718014, 676756690, 676782660, 676709580, 676737436, 676752000, 676749304, 676745850, 676712684, 676750596, 676794150, 676770324,
676753506, 676735094, 676728238, 676731186, 676774302, 676721070, 676720510, 676787398, 676778400, 676715286, 676748124, 676756850, 676751130, 676728128, 676732538, 676729118, 676737970, 676749576, 676771530, 676787878, 676717276, 676744062, 676727202, 676758936, 676730652,
676723162, 676715024, 676758980, 676727596, 676750734, 676737438, 676775128, 676744052, 676728392, 676711216, 676763198, 676757750, 676792634, 676724240, 676715418, 676769096, 676759682, 676729474, 676714288, 676770646, 676755922, 676723626, 676758116, 676787912, 676748516,
676753776, 676735740, 676780990, 676716510, 676735128, 676726728, 676721288, 676758762, 676790180, 676760628, 676721148, 676761170, 676764452, 676788248, 676721574, 676707858, 676759842, 676786260, 676765384, 676754324, 676744636, 676772350, 676791086, 676732330, 676755590,
676726938, 676744320, 676753608, 676727166, 676721200, 676746430, 676781936, 676707856, 676730942, 676762936, 676711016, 676742790, 676753526, 676724500, 676727386, 676794882, 676744666, 676719104, 676789104, 676725624, 676786382, 676734554, 676755412, 676754820, 676759460,
676721334, 676737788, 676722050, 676775962, 676791706, 676727566, 676744318, 676743610, 676785780, 676711984, 676758414, 676773840, 676735774, 676743990, 676710726, 676715450, 676791504, 676753926, 676787910, 676716364, 676781378, 676739250, 676728324, 676788034, 676725588,
676748504, 676732820, 676723596, 676711484, 676785542, 676721316, 676716558, 676736918, 676719146, 676723348, 676726970, 676782646, 676761316, 676733184, 676755214, 676773288, 676789402, 676771750, 676741144, 676788000, 676742878, 676720242, 676740370, 676715916, 676739340,
676766920, 676787406, 676747688, 676783164, 676709390, 676769950, 676743476, 676744038, 676743474, 676751806, 676737912, 676765434, 676725978, 676760886, 676735004, 676746156, 676711736, 676725836, 676761070, 676731318, 676746060, 676786234, 676735738, 676755814, 676773484,
676783980, 676765584, 676717948, 676743902, 676752188, 676732518, 676709548, 676730934, 676738212, 676789446, 676720262, 676789214, 676714022, 676737384, 676749184, 676748264, 676733662, 676763710, 676747912, 676729238, 676739338, 676783594, 676734840, 676714754, 676713156,
676746574, 676715028, 676721386, 676790852, 676715366, 676739300, 676764542, 676721318, 676749840, 676717418, 676729488, 676721054, 676715552, 676729548, 676721120, 676780198, 676776106, 676742184, 676770504, 676723150, 676763536, 676746418, 676736446, 676709854, 676782150,
676759088, 676724890, 676726700, 676751244, 676727326, 676777122, 676737810, 676733132, 676743576, 676731726, 676741656, 676767212, 676720904, 676756240, 676736158, 676723112, 676720408, 676736630, 676735130, 676728948, 676749650, 676747648, 676782028, 676712710, 676753464,
676719318, 676756408, 676754864, 676723264, 676735642, 676759458, 676742282, 676753518, 676742130, 676755394, 676789442, 676773772, 676727720, 676737394, 676732320, 676741684, 676727640, 676741640, 676723324, 676713652, 676769616, 676787978, 676757138, 676716472, 676710624,
676751922, 676791472, 676737862, 676784410, 676749094, 676762072, 676720712, 676789924, 676742500, 676743782, 676785586, 676742914, 676765150, 676715064, 676763924, 676739152, 676789238, 676789882, 676754870, 676726338, 676753108, 676734354, 676718062, 676778686, 676777000,
676710646, 676735500, 676780774, 676717994, 676751548, 676757642, 676709276, 676764954, 676744994, 676749336, 676759844, 676718120, 676789144, 676730122, 676758220, 676784366, 676722902, 676789260, 676754268, 676722056, 676775122, 676728870, 676725630, 676777994, 676720984,
676773064, 676750288, 676786632, 676742240, 676729052, 676759818, 676740166, 676784656, 676737938, 676749900, 676708890, 676761424, 676733868, 676764944, 676778716, 676786310, 676721122, 676763240, 676714038, 676742852, 676713136, 676722042, 676732726, 676785526, 676746086,
676750570, 676760626, 676755674, 676731734, 676712568, 676748424, 676714978, 676755272, 676737238, 676748076, 676759420, 676758692, 676747478, 676758236, 676776090, 676774356, 676758390, 676734990, 676774298, 676734518, 676773872, 676709424, 676720864, 676735380, 676757696,
676727500, 676781924, 676748268, 676729572, 676787810, 676764354, 676723090, 676761028, 676745192, 676754140, 676765068, 676759684, 676759002, 676722204, 676768176, 676789694, 676776548, 676759204, 676729962, 676716584, 676753034, 676751088, 676789170, 676730178, 676759104,
676777694, 676727962, 676755540, 676711750, 676762692, 676755038, 676719370, 676740126, 676757150, 676737798, 676735886, 676783090, 676728944, 676723210, 676779276, 676720558, 676794526, 676777992, 676784452, 676788188, 676747706, 676710868, 676794662, 676783690, 676792908,
676758376, 676712692, 676735196, 676751292, 676762532, 676780244, 676743232, 676712796, 676748558, 676730046, 676739624, 676752698, 676708308, 676753998, 676766016, 676727404, 676737652, 676786468, 676753312, 676791008, 676736886, 676718054, 676731804, 676727622, 676733802,
676773248, 676757094, 676784030, 676768058, 676758462, 676723664, 676735102, 676746092, 676782616, 676789052, 676775498, 676770600, 676728456, 676737462, 676786354, 676754988, 676759728, 676719410, 676756410, 676726618, 676790006, 676723106, 676775926, 676713974, 676768140,
676752344, 676713908, 676789576, 676710110, 676742994, 676717870, 676717826, 676746718, 676710760, 676708782, 676744910, 676744850, 676714684, 676709780, 676733116, 676794536, 676761456, 676731188, 676784516, 676743438, 676733176, 676747200, 676739170, 676759852, 676787962
